A KEGG organism pathway
Organism: Rhizobium brockwellii (Prokaryotes > Bacteria > Alphaproteobacteria > Rhizobium)
Genes are placed on KEGG's reference pathway by orthology. The organism may not use every step.

Reactions
* 2-Oxo-2,3-dihydrofuran-5-acetate => 3-Oxoadipate. 2-Oxo-2,3-dihydrofuran-5-acetate + H2O <=> 3-Oxoadipate (R02991, EC 3.1.1.24). Catalysed by 3-oxoadipate enol-lactonase: pcaD (RLCC275e_28710).
* Cyclohexane-1-carboxylate => trans-4-Hydroxycyclohexanecarboxylate. Cyclohexane-1-carboxylate + 2 Reduced ferredoxin + Oxygen + 2 H+ <=> trans-4-Hydroxycyclohexanecarboxylate + 2 Oxidized ferredoxin + H2O (R13327, EC 1.14.15.40). Catalysed by 3-phenylpropionate/trans-cinnamate dioxygenase ferredoxin reductase component: RLCC275e_05755, RLCC275e_30560; ferredoxin, 2Fe-2S: RLCC275e_11195.
* Catechol => 2-Hydroxymuconate semialdehyde. Catechol + Oxygen <=> 2-Hydroxymuconate semialdehyde (R00816, EC 1.13.11.2). Catalysed by catechol 2,3-dioxygenase: RLCC275e_05050, RLCC275e_25520.
* 2-Hydroxymuconate <=> gamma-Oxalocrotonate (R03966, EC 5.3.2.6). Catalysed by 4-oxalocrotonate tautomerase: RLCC275e_30380, RLCC275e_31280.
* Benzene-1,2,4-triol => 3-Hydroxy-cis,cis-muconate. Benzene-1,2,4-triol + Oxygen <=> 3-Hydroxy-cis,cis-muconate (R04061, EC 1.13.11.37). Catalysed by hydroxyquinol 1,2-dioxygenase: RLCC275e_24315, RLCC275e_25955.
* 2-Maleylacetate => 3-Oxoadipate. 3-Oxoadipate + NAD+ <=> 2-Maleylacetate + NADH + H+ (R02988, EC 1.3.1.32). Catalysed by maleylacetate reductase: RLCC275e_24320, RLCC275e_25920.
* 3-Oxoadipate => 3-Oxoadipyl-CoA. Succinyl-CoA + 3-Oxoadipate <=> Succinate + 3-Oxoadipyl-CoA (R02990, EC 2.8.3.6). Catalysed by 3-oxoadipate CoA-transferase, alpha subunit: RLCC275e_29135; 3-oxoadipate CoA-transferase, beta subunit: RLCC275e_29140.
* 3-Oxoadipyl-CoA => Succinyl-CoA + Acetyl-CoA. Succinyl-CoA + Acetyl-CoA <=> CoA + 3-Oxoadipyl-CoA (R00829, EC 2.3.1.174). Catalysed by 3-oxoadipyl-CoA thiolase: pcaF (RLCC275e_29145).
* 2-Maleylacetate => 3-Oxoadipate. 3-Oxoadipate + NADP+ <=> 2-Maleylacetate + NADPH + H+ (R02989, EC 1.3.1.32). Catalysed by maleylacetate reductase: RLCC275e_24320, RLCC275e_25920.
* 3,4-Dihydroxybenzoate => 3-Carboxy-cis,cis-muconate. 3,4-Dihydroxybenzoate + Oxygen <=> 3-Carboxy-cis,cis-muconate (R01631, EC 1.13.11.3). Catalysed by protocatechuate 3,4-dioxygenase, alpha subunit: pcaG (RLCC275e_28695); protocatechuate 3,4-dioxygenase, beta subunit: pcaH (RLCC275e_28700).
* 3-Carboxy-cis,cis-muconate => 2-Carboxy-2,5-dihydro-5-oxofuran-2-acetate. 2-Carboxy-2,5-dihydro-5-oxofuran-2-acetate <=> 3-Carboxy-cis,cis-muconate (R03307, EC 5.5.1.2). Catalysed by 3-carboxy-cis,cis-muconate cycloisomerase: RLCC275e_28690.
* 2-Carboxy-2,5-dihydro-5-oxofuran-2-acetate <=> 2-Oxo-2,3-dihydrofuran-5-acetate. 2-Carboxy-2,5-dihydro-5-oxofuran-2-acetate <=> 2-Oxo-2,3-dihydrofuran-5-acetate + CO2 (R03470, EC 4.1.1.44). Catalysed by 4-carboxymuconolactone decarboxylase: RLCC275e_09680, RLCC275e_12585, pcaC (RLCC275e_28705).
* Parapyruvate => Pyruvate. Parapyruvate <=> 2 Pyruvate (R00008, EC 4.1.3.17). Catalysed by 4-hydroxy-4-methyl-2-oxoglutarate aldolase: RLCC275e_32765.
* 4-Hydroxybenzoate <=> 3,4-Dihydroxybenzoate. 4-Hydroxybenzoate + Oxygen + NADPH + H+ <=> 3,4-Dihydroxybenzoate + NADP+ + H2O (R01298, EC 1.14.13.2). Catalysed by p-hydroxybenzoate 3-monooxygenase: pobA (RLCC275e_17800).
* 3-Hydroxypimeloyl-CoA => 3-Oxopimeloyl-CoA. 3-Hydroxypimeloyl-CoA + NAD+ <=> 3-Oxopimeloyl-CoA + NADH + H+ (R05305, EC 1.1.1.35). Catalysed by 3-hydroxyacyl-CoA dehydrogenase / enoyl-CoA hydratase / 3-hydroxybutyryl-CoA epimerase: RLCC275e_01080.
* Glutaryl-CoA => Crotonoyl-CoA. Glutaryl-CoA + Electron-transferring flavoprotein <=> Crotonoyl-CoA + Reduced electron-transferring flavoprotein + CO2 (R02488, EC 1.3.8.6). Catalysed by glutaryl-CoA dehydrogenase: RLCC275e_29360.
* Crotonoyl-CoA => (S)-3-Hydroxybutanoyl-CoA. (S)-3-Hydroxybutanoyl-CoA <=> Crotonoyl-CoA + H2O (R03026, EC 4.2.1.17). Catalysed by enoyl-CoA hydratase: RLCC275e_23770; 3-hydroxyacyl-CoA dehydrogenase / enoyl-CoA hydratase / 3-hydroxybutyryl-CoA epimerase: RLCC275e_01080.
* (S)-3-Hydroxybutanoyl-CoA => Acetoacetyl-CoA. (S)-3-Hydroxybutanoyl-CoA + NADP+ <=> Acetoacetyl-CoA + NADPH + H+ (R01976, EC 1.1.1.157). Catalysed by 3-hydroxybutyryl-CoA dehydrogenase: RLCC275e_19780.
* Acetoacetyl-CoA => Acetyl-CoA. 2 Acetyl-CoA <=> CoA + Acetoacetyl-CoA (R00238, EC 2.3.1.9). Catalysed by acetyl-CoA C-acetyltransferase: RLCC275e_01070, RLCC275e_21330, RLCC275e_25115, RLCC275e_32205.
* 4-Carboxy-4-hydroxy-2-oxoadipate <=> Oxaloacetate + Pyruvate (R00350, EC 4.1.3.17). Catalysed by 4-hydroxy-4-methyl-2-oxoglutarate aldolase: RLCC275e_32765.
* 3-Sulfocatechol => 2-Hydroxymuconate. 3-Sulfocatechol + Oxygen + H2O <=> 2-Hydroxymuconate + Sulfite (R07795, EC 1.13.11.2). Catalysed by catechol 2,3-dioxygenase: RLCC275e_05050, RLCC275e_25520.
* 2,6-Dihydroxybenzoate => Resorcinol. 2,6-Dihydroxybenzoate <=> Resorcinol + CO2 (R11353, EC 4.1.1.103). Catalysed by gamma-resorcylate decarboxylase: tsdA (RLCC275e_24325).
* Resorcinol => Benzene-1,2,4-triol. Resorcinol + FADH2 + Oxygen <=> Benzene-1,2,4-triol + FAD + H2O (R11348, EC 1.14.14.27). Catalysed by resorcinol 4-hydroxylase (FADH2): RLCC275e_24330; resorcinol 4-hydroxylase (FADH2) reductase component: RLCC275e_24335.

The pathway described above: Benzoate degradation - Rhizobium brockwellii
KEGG pathway rbw00362
Class: Metabolism > Xenobiotics biodegradation and metabolism
